Molybdopterin biosynthesis in Arachidicoccus soli KIS59-12

Genome GCF_003600625.1 (Bacteroidota); 9 of 12 orthologous groups present.

- ModA, ABC-type molybdate transport system, periplasmic component (COG0725): D6B99_RS10065 (WP_119987747.1, 301 aa)
- MoaA, GTP 3',8-cyclase MoaA (COG2896; EC 4.1.99.22): D6B99_RS08740 (WP_119987101.1, 326 aa)
  GTP + AH2 + S-adenosyl-L-methionine = (8S)-3',8-cyclo-7,8-dihydroguanosine 5'-triphosphate + 5'-deoxyadenosine + L-methionine + A + H(+)
- MoaC, Molybdenum cofactor biosynthesis enzyme MoaC (COG0315; EC 4.6.1.17): D6B99_RS08780 (WP_119987123.1, 306 aa)
  (8S)-3',8-cyclo-7,8-dihydroguanosine 5'-triphosphate = cyclic pyranopterin phosphate + diphosphate
- MoaE, Molybdopterin synthase catalytic subunit MoaE (COG0314; EC 2.8.1.12): D6B99_RS08775 (WP_119987120.1, 148 aa)
  2 [molybdopterin-synthase sulfur-carrier protein]-C-terminal-Gly-aminoethanethioate + cyclic pyranopterin phosphate + H2O = molybdopterin + 2 [molybdopterin-synthase sulfur-carrier protein]-C-terminal Gly-Gly + 2 H(+)
- MoaD, Molybdopterin synthase sulfur carrier subunit MoaD (COG1977; EC 2.8.1.12): D6B99_RS08765 (WP_119987113.1, 77 aa)
  2 [molybdopterin-synthase sulfur-carrier protein]-C-terminal-Gly-aminoethanethioate + cyclic pyranopterin phosphate + H2O = molybdopterin + 2 [molybdopterin-synthase sulfur-carrier protein]-C-terminal Gly-Gly + 2 H(+)
- MobA, Molybdopterin-guanine dinucleotide biosynthesis protein A (COG0746; EC 2.7.7.77): D6B99_RS08785 (WP_119987127.1, 193 aa)
  Mo-molybdopterin + GTP + H(+) = Mo-molybdopterin guanine dinucleotide + diphosphate
- ThiF, Molybdopterin biosynthesis adenylyltransferase (COG0476; EC 2.7.7.80): D6B99_RS08770 (WP_119987117.1, 371 aa), D6B99_RS08890 (WP_119987179.1, 351 aa), D6B99_RS16435 (WP_119990424.1, 250 aa)
  [molybdopterin-synthase sulfur-carrier protein]-C-terminal Gly-Gly + ATP + H(+) = [molybdopterin-synthase sulfur-carrier protein]-C-terminal Gly-Gly-AMP + diphosphate
- MoeA, Molybdopterin Mo-transferase (COG0303; EC 2.10.1.1): D6B99_RS08750 (WP_119987107.1, 393 aa)
  adenylyl-molybdopterin + molybdate = Mo-molybdopterin + AMP + H(+)
- MoaB, Molybdopterin adenylyltransferase MoaB/MogA (COG0521; EC 2.7.7.75): D6B99_RS08780 (WP_119987123.1, 306 aa)
  molybdopterin + ATP + H(+) = adenylyl-molybdopterin + diphosphate
Not found in this genome: ModB (COG4149), ModC (COG4148), MobB (COG1763)
